One subsystem of EMBL GEMs Thermus aquaticus Y51MC23, a genome-scale metabolic model of Thermus aquaticus Y51MC23: 3 reactions and 5 genes.
The model file names no subsystems; reactions are grouped by the subsystem or pathway that their identifiers have in BiGG, VMH, KEGG or MetaCyc, so a group may be only a fragment of its pathway.

1. 2-oxoglutarate synthase (rev), EC 1.2.7.3
   2-Oxoglutarate + Coenzyme A + H+ + Oxidized ferredoxin → CO2 + Succinyl-CoA + Reduced ferredoxin  (cytosol)
   Genes: WP_003047242.1 and WP_003047245.1

2. Pyruvate dehydrogenase (dihydrolipoamide dehydrogenase) reversible, EC 1.8.1.4
   Nicotinamide adenine dinucleotide + Dihydrolipoamide → H+ + Nicotinamide adenine dinucleotide - reduced + Lipoamide  (cytosol)
   Genes: WP_003047036.1 or WP_003047098.1

3. Oxoglutarate dehydrogenase (lipoamide), EC 1.2.4.2
   2-Oxoglutarate + H+ + Lipoamide ⇌ CO2 + S Succinyldihydrolipoamide  (cytosol)
   Genes: WP_003047092.1

Genes: WP_003047092.1, WP_003047242.1, WP_003047245.1, WP_003047036.1, WP_003047098.1

Subsystem: TCA cycle